A KEGG organism pathway
Organism: Methanofollis formosanus (Prokaryotes > Archaea > Methanobacteriota > Methanofollis)
Genes are placed on KEGG's reference pathway by orthology. The organism may not use every step.
Only part of this genome's gene assignments is listed here.

Genes
  psmA (E2N92_10370): archaeal proteasome endopeptidase complex subunit alpha [K03432; EC 3.4.25.1]
  psmB (E2N92_02770): archaeal proteasome endopeptidase complex subunit beta [K03433; EC 3.4.25.1]

Name of this pathway: Proteasome - Methanofollis formosanus
KEGG pathway mfk03050
Class: Genetic Information Processing > Folding, sorting and degradation

The proteasome is a protein-destroying apparatus involved in many essential cellular functions, such as regulation of cell cycle, cell differentiation, signal transduction pathways, antigen processing for appropriate immune responses, stress signaling, inflammatory responses, and apoptosis. It is capable of degrading a variety of cellular proteins in a rapid and timely fashion and most substrate proteins are modified by ubiquitin before their degradation by the proteasome. The proteasome is a large protein complex consisting of a proteolytic core called the 20S particle and ancillary factors that regulate its activity in various ways. The most common form is the 26S proteasome containing one 20S core particle and two 19S regulatory particles that enable the proteasome to degrade ubiquitinated proteins by an ATP-dependent mechanism. Another form is the immunoproteasome containing two 11S regulatory particles, PA28 alpha and PA28 beta, which are induced by interferon gamma under the conditions of intensified immune response. Other regulatory particles include PA28 gamma and PA200. Although PA28 gamma also belongs to a family of activators of the 20S proteasome, it is localized within the nucleus and forms a homoheptamer. PA28 gamma has been implicated in the regulation of cell cycle progression and apoptosis. PA200 has been identified as a large nuclear protein that stimulates proteasomal hydrolysis of peptides.
